Amino acid metabolism

Organism: Digitaria exilis
Source: Plant Reactome R-DEX-2744343; GO: amino acid metabolic process (GO:0006520)

Inferred computationally, by protein orthology, from the curated rice pathway; names of forms and residue numbers follow that pathway's proteins.

Parent pathway: Metabolism and regulation
Child pathways:
- Citrulline-nitric oxide cycle
- Methionine salvage pathway
- S-adenosyl-L-methionine cycle
- S-methylmethionine cycle
- Amino acid biosynthesis
- Amino acid catabolism

Members (sub-pathways included) (375): Dexi1A01G0000550, Dexi1A01G0002420, Dexi1A01G0005330, Dexi1A01G0005740, Dexi1A01G0005930, Dexi1A01G0006570, Dexi1A01G0007980, Dexi1A01G0010370, Dexi1A01G0011920, Dexi1A01G0012820, Dexi1A01G0012960, Dexi1A01G0014940, Dexi1A01G0017500, Dexi1A01G0019580, Dexi1A01G0020010, Dexi1A01G0022220, Dexi1A01G0022270, Dexi1A01G0023590, Dexi1A01G0023620, Dexi1A01G0023750, Dexi1A01G0023760, Dexi1A01G0024580, Dexi1A01G0024710, Dexi1A01G0024800, Dexi1A01G0026760, Dexi1A01G0027150, Dexi1A01G0029110, Dexi1A01G0030260, Dexi1A01G0032350, Dexi1B01G0000450, Dexi1B01G0002370, Dexi1B01G0005060, Dexi1B01G0005070, Dexi1B01G0005430, Dexi1B01G0005620, Dexi1B01G0006210, Dexi1B01G0007680, Dexi1B01G0009770, Dexi1B01G0011340, Dexi1B01G0011350, Dexi1B01G0012270, Dexi1B01G0016360, Dexi1B01G0017860, Dexi1B01G0018210, Dexi1B01G0018730, Dexi1B01G0020970, Dexi1B01G0022620, Dexi1B01G0022670, Dexi1B01G0022800, Dexi1B01G0023490, Dexi1B01G0023610, Dexi1B01G0025600, Dexi1B01G0026350, Dexi1B01G0028320, Dexi1B01G0029150, Dexi1B01G0031520, Dexi2A01G0003190, Dexi2A01G0004030, Dexi2A01G0005050, Dexi2A01G0005760, Dexi2A01G0009170, Dexi2A01G0009180, Dexi2A01G0009200, Dexi2A01G0010190, Dexi2A01G0010250, Dexi2A01G0012060, Dexi2A01G0014240, Dexi2A01G0018730, Dexi2A01G0021260, Dexi2A01G0024470, Dexi2A01G0026800, Dexi2A01G0033190, Dexi2A01G0033280, Dexi2A01G0033660, Dexi2A01G0035690, Dexi2A01G0037420, Dexi2A01G0037570, Dexi2A01G0037660, Dexi2B01G0002960, Dexi2B01G0003830, Dexi2B01G0004490, Dexi2B01G0005160, Dexi2B01G0009540, Dexi2B01G0009570, Dexi2B01G0013220, Dexi2B01G0017530, Dexi2B01G0019880, Dexi2B01G0023190, Dexi2B01G0025450, Dexi2B01G0032030, Dexi2B01G0032110, Dexi2B01G0032390, Dexi2B01G0034420, Dexi2B01G0036440, Dexi2B01G0036590, Dexi2B01G0036680, Dexi3A01G0001510, Dexi3A01G0002310, Dexi3A01G0002410, Dexi3A01G0002910, Dexi3A01G0004910, Dexi3A01G0005710, Dexi3A01G0006330, Dexi3A01G0007960, Dexi3A01G0009880, Dexi3A01G0010080, Dexi3A01G0010410, Dexi3A01G0013830, Dexi3A01G0015900, Dexi3A01G0016910, Dexi3A01G0017870, Dexi3A01G0021290, Dexi3A01G0022040, Dexi3A01G0022230, Dexi3A01G0024290, Dexi3A01G0024520, Dexi3A01G0029400, Dexi3A01G0032970, Dexi3A01G0033060, Dexi3A01G0034210, Dexi3A01G0034830, Dexi3A01G0035990, Dexi3A01G0036000, Dexi3A01G0036010, Dexi3B01G0002380, Dexi3B01G0002480, Dexi3B01G0002960, Dexi3B01G0004960, Dexi3B01G0005690, Dexi3B01G0005740, Dexi3B01G0006270, Dexi3B01G0006280, Dexi3B01G0007930, Dexi3B01G0007950, Dexi3B01G0009940, Dexi3B01G0010250, Dexi3B01G0010590, Dexi3B01G0014080, Dexi3B01G0016220, Dexi3B01G0017320, Dexi3B01G0018280, Dexi3B01G0021860, Dexi3B01G0022740, Dexi3B01G0022940, Dexi3B01G0024940, Dexi3B01G0028240, Dexi3B01G0030510, Dexi3B01G0034390, Dexi3B01G0034480, Dexi3B01G0035930, Dexi3B01G0036600, Dexi3B01G0036640, Dexi3B01G0037920, Dexi3B01G0037930, Dexi3B01G0037940, Dexi4A01G0000670, Dexi4A01G0005540, Dexi4A01G0010860, Dexi4A01G0012600, Dexi4A01G0014940, Dexi4A01G0017690, Dexi4A01G0018170, Dexi4A01G0020110, Dexi4A01G0020750, Dexi4A01G0022070, Dexi4B01G0000770, Dexi4B01G0009320, Dexi4B01G0011150, Dexi4B01G0012690, Dexi4B01G0017340, Dexi4B01G0017780, Dexi4B01G0019180, Dexi4B01G0019620, Dexi4B01G0021290, Dexi5A01G0003350, Dexi5A01G0010680, Dexi5A01G0011700, Dexi5A01G0012900, Dexi5A01G0012990, Dexi5A01G0016030, Dexi5A01G0021330, Dexi5A01G0021980, Dexi5A01G0022650, Dexi5A01G0027660, Dexi5A01G0027920, Dexi5A01G0030140, Dexi5A01G0033700, Dexi5A01G0037480, Dexi5A01G0038650, Dexi5B01G0003390, Dexi5B01G0005930, Dexi5B01G0005970, Dexi5B01G0010920, Dexi5B01G0013150, Dexi5B01G0016240, Dexi5B01G0021410, Dexi5B01G0022080, Dexi5B01G0022870, Dexi5B01G0023770, Dexi5B01G0025660, Dexi5B01G0027860, Dexi5B01G0028100, Dexi5B01G0030470, Dexi5B01G0033880, Dexi5B01G0037380, Dexi6A01G0002330, Dexi6A01G0002340, Dexi6A01G0002930, Dexi6A01G0006390, Dexi6A01G0009440, Dexi6A01G0010390, Dexi6A01G0011160, Dexi6A01G0011300, Dexi6A01G0011390, Dexi6A01G0013850, Dexi6A01G0014780, Dexi6A01G0015950, Dexi6A01G0020940, Dexi6A01G0021370, Dexi6B01G0002220, Dexi6B01G0002230, Dexi6B01G0002850, Dexi6B01G0005830, Dexi6B01G0008190, Dexi6B01G0009240, Dexi6B01G0009380, Dexi6B01G0009460, Dexi6B01G0012100, Dexi6B01G0013100, Dexi6B01G0014160, Dexi6B01G0015260, Dexi6B01G0019910, Dexi6B01G0020350, Dexi7A01G0004890, Dexi7A01G0009040, Dexi7A01G0009070, Dexi7A01G0009950, Dexi7A01G0011350, Dexi7A01G0012620, Dexi7A01G0012640, Dexi7A01G0014540, Dexi7A01G0015290, Dexi7A01G0016260, Dexi7A01G0016420, Dexi7A01G0018690, Dexi7A01G0018970, Dexi7A01G0019270, Dexi7A01G0021130, Dexi7A01G0021660, Dexi7A01G0023460, Dexi7B01G0000500, Dexi7B01G0005760, Dexi7B01G0009940, Dexi7B01G0009970, Dexi7B01G0010850, Dexi7B01G0012150, Dexi7B01G0013400, Dexi7B01G0013420, Dexi7B01G0016070, Dexi7B01G0016890, Dexi7B01G0017010, Dexi7B01G0019460, Dexi7B01G0019760, Dexi7B01G0020090, Dexi7B01G0021850, Dexi7B01G0022340, Dexi7B01G0024080, Dexi8A01G0002410, Dexi8A01G0002520, Dexi8A01G0007290, Dexi8A01G0008680, Dexi8A01G0008890, Dexi8A01G0014630, Dexi8B01G0002210, Dexi8B01G0002310, Dexi8B01G0005990, Dexi8B01G0006280, Dexi8B01G0007590, Dexi8B01G0007770, Dexi9A01G0001080, Dexi9A01G0002710, Dexi9A01G0005220, Dexi9A01G0006140, Dexi9A01G0006280, Dexi9A01G0007820, Dexi9A01G0009430, Dexi9A01G0009550, Dexi9A01G0010410, Dexi9A01G0010860, Dexi9A01G0011070, Dexi9A01G0011340, Dexi9A01G0011370, Dexi9A01G0015390, Dexi9A01G0016230, Dexi9A01G0016820, Dexi9A01G0021160, Dexi9A01G0025650, Dexi9A01G0025740, Dexi9A01G0025990, Dexi9A01G0028680, Dexi9A01G0029440, Dexi9A01G0029510, Dexi9A01G0029560, Dexi9A01G0033620, Dexi9A01G0038220, Dexi9A01G0038590, Dexi9A01G0038970, Dexi9A01G0039540, Dexi9A01G0040450, Dexi9A01G0041050, Dexi9A01G0041060, Dexi9A01G0042220, Dexi9A01G0042780, Dexi9A01G0044370, Dexi9A01G0044440, Dexi9A01G0045220, Dexi9A01G0047910, Dexi9A01G0047930, Dexi9A01G0048510, Dexi9A01G0049070, Dexi9A01G0049620, Dexi9B01G0000980, Dexi9B01G0002450, Dexi9B01G0005010, Dexi9B01G0005860, Dexi9B01G0005970, Dexi9B01G0007470, Dexi9B01G0009090, Dexi9B01G0009190, Dexi9B01G0009960, Dexi9B01G0010410, Dexi9B01G0010610, Dexi9B01G0010880, Dexi9B01G0010910, Dexi9B01G0011420, Dexi9B01G0012140, Dexi9B01G0013120, Dexi9B01G0020680, Dexi9B01G0026720, Dexi9B01G0027570, Dexi9B01G0028280, Dexi9B01G0028390, Dexi9B01G0028440, Dexi9B01G0029880, Dexi9B01G0032440, Dexi9B01G0037150, Dexi9B01G0037530, Dexi9B01G0037960, Dexi9B01G0038520, Dexi9B01G0039540, Dexi9B01G0040160, Dexi9B01G0040170, Dexi9B01G0041350, Dexi9B01G0041890, Dexi9B01G0043650, Dexi9B01G0043700, Dexi9B01G0044480, Dexi9B01G0047200, Dexi9B01G0047320, Dexi9B01G0047340, Dexi9B01G0047930, Dexi9B01G0048530, Dexi9B01G0049150, DexiUA01G0005020, DexiUA01G0005030, DexiUA01G0006910, DexiUA01G0006950, DexiUA01G0009170, DexiUA01G0011390, DexiUA01G0011430, DexiUA01G0011940, DexiUA01G0015190, DexiUA01G0019220, DexiUA01G0022230, DexiUA01G0024330